Fbxw13
Organism: Mus musculus (translated from human by orthology)
Identifier: Q8BI57

Regulation collected from pathway and interaction resources:
1. Ar (Androgen receptor) regulates transcription of Fbxw13 [HTRIdb; PMID 20610535]